Ubiquinone biosynthesis in Andreprevotia lacus DSM 23236

Class: Cofactor biosynthesis. Proteins placed by automatic annotation (unreviewed entries).

Member: chorismate lyase (EC 4.1.3.40). Genes: ubiC (SAMN02745857_04122, A0A1W1Y1W0)
  chorismate = 4-hydroxybenzoate + pyruvate [RHEA:16505]
Member: 4-hydroxybenzoate polyprenyltransferase (EC 2.5.1.39). Genes: ubiA (SAMN02745857_04124, A0A1W1Y0U1)
  all-trans-octaprenyl diphosphate + 4-hydroxybenzoate = 4-hydroxy-3-(all-trans-octaprenyl)benzoate + diphosphate [RHEA:27782]
Member: 2-methoxy-6-polyprenyl-1,4-benzoquinol methylase (EC 2.1.1.201); demethylmenaquinone methyltransferase (EC 2.1.1.163). Genes: ubiE (SAMN02745857_00424, A0A1W1X299)
  a 2-methoxy-6-(all-trans-polyprenyl)benzene-1,4-diol + S-adenosyl-L-methionine = a 5-methoxy-2-methyl-3-(all-trans-polyprenyl)benzene-1,4-diol + S-adenosyl-L-homocysteine + H(+) [RHEA:28286]
  a 2-demethylmenaquinol + S-adenosyl-L-methionine = a menaquinol + S-adenosyl-L-homocysteine + H(+) [RHEA:42640]
Member: 4-hydroxy-3-polyprenylbenzoate decarboxylase (EC 4.1.1.98). Genes: ubiD (SAMN02745857_01375, A0A1W1XED3)
  a 4-hydroxy-3-(all-trans-polyprenyl)benzoate + H(+) = a 2-(all-trans-polyprenyl)phenol + CO2 [RHEA:41680]
Member: 3-demethylubiquinol 3-O-methyltransferase (EC 2.1.1.64); 2-polyprenyl-6-hydroxyphenol methylase (EC 2.1.1.222). Genes: ubiG (SAMN02745857_02237, A0A1W1XQ89)
  a 3-demethylubiquinol + S-adenosyl-L-methionine = a ubiquinol + S-adenosyl-L-homocysteine + H(+) [RHEA:44380]
  a 3-(all-trans-polyprenyl)benzene-1,2-diol + S-adenosyl-L-methionine = a 2-methoxy-6-(all-trans-polyprenyl)phenol + S-adenosyl-L-homocysteine + H(+) [RHEA:31411]
Member: 3-demethoxyubiquinol 3-hydroxylase (EC 1.14.99.60). Genes: coq7 (SAMN02745857_03390, A0A1W1XZ25)
  a 5-methoxy-2-methyl-3-(all-trans-polyprenyl)benzene-1,4-diol + AH2 + O2 = a 3-demethylubiquinol + A + H2O [RHEA:50908]
Other members. Genes: ubiB (SAMN02745857_00426, A0A1W1X1T9), ubiJ (SAMN02745857_00425, A0A1W1X1U3), SAMN02745857_02475 (A0A1W1XR87), ubiK (SAMN02745857_02591, A0A1W1XS46), ubiV (SAMN02745857_03248, A0A1W1XX18), ubiU (SAMN02745857_03249, A0A1W1XY26), SAMN02745857_04132 (A0A1W1Y1X0)
